Peptidoglycan biosynthesis in Vibrio genomosp. F10

Class: Cell wall biogenesis. Proteins placed by automatic annotation (unreviewed entries).

Member: UDP-N-acetylmuramate dehydrogenase (EC 1.3.1.98). Genes: murB (A6E14_07910, A0A1B9R0A6)
  UDP-N-acetyl-alpha-D-muramate + NADP(+) = UDP-N-acetyl-3-O-(1-carboxyvinyl)-alpha-D-glucosamine + NADPH + H(+) [RHEA:12248]
Member: glutamate racemase (EC 5.1.1.3). Genes: murI (A6E14_16700, A0A1B9R3A7)
  L-glutamate = D-glutamate [RHEA:12813]
Member: UDP-N-acetylmuramoyl-L-alanine--D-glutamate ligase (EC 6.3.2.9). Genes: murD (A6E14_00215, A0A1B9QYF0)
  UDP-N-acetyl-alpha-D-muramoyl-L-alanine + D-glutamate + ATP = UDP-N-acetyl-alpha-D-muramoyl-L-alanyl-D-glutamate + ADP + phosphate + H(+) [RHEA:16429]
Member: UDP-N-acetylglucosamine 1-carboxyvinyltransferase (EC 2.5.1.7). Genes: murA (A6E14_05145, A0A1B9R290)
  phosphoenolpyruvate + UDP-N-acetyl-alpha-D-glucosamine = UDP-N-acetyl-3-O-(1-carboxyvinyl)-alpha-D-glucosamine + phosphate [RHEA:18681]
Member: UDP-N-acetylmuramate--L-alanine ligase (EC 6.3.2.8). Genes: murC (A6E14_09480, A0A1B9QZB8)
  UDP-N-acetyl-alpha-D-muramate + L-alanine + ATP = UDP-N-acetyl-alpha-D-muramoyl-L-alanine + ADP + phosphate + H(+) [RHEA:23372]
Member: UDP-N-acetylmuramoyl-L-alanyl-D-glutamate--2,6-diaminopimelate ligase (EC 6.3.2.13). Genes: murE (A6E14_00230, A0A1B9QYV4)
  UDP-N-acetyl-alpha-D-muramoyl-L-alanyl-D-glutamate + meso-2,6-diaminopimelate + ATP = UDP-N-acetyl-alpha-D-muramoyl-L-alanyl-gamma-D-glutamyl-meso-2,6-diaminopimelate + ADP + phosphate + H(+) [RHEA:23676]
Member: peptidoglycan glycosyltransferase (EC 2.4.99.28). Genes: mrdB (A6E14_10235, A0A1B9QYP7), A6E14_04965 (A0A1B9R2I7), A6E14_05390 (A0A1B9R2K0)
  [GlcNAc-(1->4)-Mur2Ac(oyl-L-Ala-gamma-D-Glu-L-Lys-D-Ala-D-Ala)](n)-di-trans,octa-cis-undecaprenyl diphosphate + beta-D-GlcNAc-(1->4)-Mur2Ac(oyl-L-Ala-gamma-D-Glu-L-Lys-D-Ala-D-Ala)-di-trans,octa-cis-undecaprenyl diphosphate = [GlcNAc-(1->4)-Mur2Ac(oyl-L-Ala-gamma-D-Glu-L-Lys-D-Ala-D-Ala)](n+1)-di-trans,octa-cis-undecaprenyl diphosphate + di-trans,octa-cis-undecaprenyl diphosphate + H(+) [RHEA:23708]
Member: UDP-N-acetylmuramoyl-tripeptide--D-alanyl-D-alanine ligase (EC 6.3.2.10). Genes: murF (A6E14_00225, A0A1B9QYG8)
  D-alanyl-D-alanine + UDP-N-acetyl-alpha-D-muramoyl-L-alanyl-gamma-D-glutamyl-meso-2,6-diaminopimelate + ATP = UDP-N-acetyl-alpha-D-muramoyl-L-alanyl-gamma-D-glutamyl-meso-2,6-diaminopimeloyl-D-alanyl-D-alanine + ADP + phosphate + H(+) [RHEA:28374]
Member: phospho-N-acetylmuramoyl-pentapeptide-transferase (EC 2.7.8.13). Genes: mraY (A6E14_00220, A0A1B9QYJ5)
  UDP-N-acetyl-alpha-D-muramoyl-L-alanyl-gamma-D-glutamyl-meso-2,6-diaminopimeloyl-D-alanyl-D-alanine + di-trans,octa-cis-undecaprenyl phosphate = di-trans,octa-cis-undecaprenyl diphospho-N-acetyl-alpha-D-muramoyl-L-alanyl-D-glutamyl-meso-2,6-diaminopimeloyl-D-alanyl-D-alanine + UMP [RHEA:28386]
Member: undecaprenyldiphospho-muramoylpentapeptide beta-N-acetylglucosaminyltransferase (EC 2.4.1.227). Genes: murG (A6E14_09485, A0A1B9QZB3)
  di-trans,octa-cis-undecaprenyl diphospho-N-acetyl-alpha-D-muramoyl-L-alanyl-D-glutamyl-meso-2,6-diaminopimeloyl-D-alanyl-D-alanine + UDP-N-acetyl-alpha-D-glucosamine = di-trans,octa-cis-undecaprenyl diphospho-[N-acetyl-alpha-D-glucosaminyl-(1->4)]-N-acetyl-alpha-D-muramoyl-L-alanyl-D-glutamyl-meso-2,6-diaminopimeloyl-D-alanyl-D-alanine + UDP + H(+) [RHEA:31227]
Other members. Genes: A6E14_12660 (A0A1B9QXE5), ftsI (A6E14_00235, A0A1B9QYG7), A6E14_01675 (A0A1B9QYP5), A6E14_10245 (A0A1B9QYQ3), murJ (A6E14_10120, A0A1B9QYZ1), A6E14_17655 (A0A1B9R2I2), A6E14_17160 (A0A1B9R3I0)
